# Protein modification > glycosylation > O-linked glycosylation > serine/threonine O-linked glycosylation > O-fucosyltransferase (SPY)

Organism: Vanilla planifolia
Source: MapMan bin assignment (PLAZA 5.0)

Genes assigned to this bin (2):
- HPP92_001970
- HPP92_001984

Identifier: 18.1.2.2.1
Parent bin: Protein modification > glycosylation > O-linked glycosylation > serine/threonine O-linked glycosylation
